N-acetylneuraminate degradation in Streptococcus macacae NCTC 11558

Class: Amino-sugar metabolism. Proteins placed by automatic annotation (unreviewed entries).

Sub-pathway: D-fructose 6-phosphate from N-acetylneuraminate
Step 5 of 5: glucosamine-6-phosphate deaminase (EC 3.5.99.6). Genes: nagB (STRMA_1089, G5JUU9)
  alpha-D-glucosamine 6-phosphate + H2O = beta-D-fructose 6-phosphate + NH4(+) [RHEA:12172]
